A KEGG organism pathway
Organism: Cellulophaga algicola (Prokaryotes > Bacteria > Bacteroidota > Cellulophaga)
Projected from a reference pathway through KEGG orthologs, so not all of it need apply to this organism.

[Reactions]
  Phosphatidylcholine => Linoleate. Phosphatidylcholine + H2O <=> 1-Acyl-sn-glycero-3-phosphocholine + Linoleate (R07064, EC 3.1.1.4). Catalysed by phospholipase A1/A2: Celal_3085.
  Linoleate => (6Z,9Z,12Z)-Octadecatrienoic acid. Linoleate + 2 Reduced ferredoxin + Oxygen + 2 H+ <=> (6Z,9Z,12Z)-Octadecatrienoic acid + 2 Oxidized ferredoxin + 2 H2O (R07063, EC 1.14.19.46). Catalysed by sn-1 linoleoyl-lipid 6-desaturase: Celal_2252.

Name of this pathway: Linoleic acid metabolism - Cellulophaga algicola
KEGG pathway cao00591
Class: Metabolism > Lipid metabolism
